DNA replication in Flavobacterium croceum DSM 17960

Class: Genetic information processing. Proteins placed by automatic annotation (unreviewed entries).

Member: ribonucleoside-diphosphate reductase (EC 1.17.4.1). Genes: Q361_101293 (A0A2S4NBU4)
  a 2'-deoxyribonucleoside 5'-diphosphate + [thioredoxin]-disulfide + H2O = a ribonucleoside 5'-diphosphate + [thioredoxin]-dithiol [RHEA:23252]
Other members. Genes: Q361_101291 (A0A2S4NCL4)
